Organism: Pseudonocardia cypriaca. Proteins placed by automatic annotation (unreviewed entries).

Sub-pathway: L-ectoine from L-aspartate 4-semialdehyde
Step 1 of 3: diaminobutyrate--2-oxoglutarate transaminase (EC 2.6.1.76). Genes: FB388_7039 (A0A543FP22)
  L-2,4-diaminobutanoate + 2-oxoglutarate = L-aspartate 4-semialdehyde + L-glutamate [RHEA:11160]
Step 2 of 3: diaminobutyrate acetyltransferase (EC 2.3.1.178). Genes: ectA (FB388_7040, A0A543FPF7)
  L-2,4-diaminobutanoate + acetyl-CoA = (2S)-4-acetamido-2-aminobutanoate + CoA + H(+) [RHEA:16901]
Step 3 of 3: ectoine synthase (EC 4.2.1.108). Genes: ectC (FB388_7038, A0A543FP38)
  (2S)-4-acetamido-2-aminobutanoate = L-ectoine + H2O [RHEA:17281]

Pathway: ectoine biosynthesis (amine and polyamine biosynthesis) in Pseudonocardia cypriaca.
